Molybdopterin biosynthesis in Photobacterium indicum

Class: Cofactor biosynthesis. Proteins placed by automatic annotation (unreviewed entries).

Member: molybdopterin synthase (EC 2.8.1.12). Genes: C9J47_08365 (A0A2T3LB01)
  2 [molybdopterin-synthase sulfur-carrier protein]-C-terminal-Gly-aminoethanethioate + cyclic pyranopterin phosphate + H2O = molybdopterin + 2 [molybdopterin-synthase sulfur-carrier protein]-C-terminal Gly-Gly + 2 H(+) [RHEA:26333]
Member: molybdopterin adenylyltransferase (EC 2.7.7.75). Genes: C9J47_18460 (A0A2T3L5W2)
  molybdopterin + ATP + H(+) = adenylyl-molybdopterin + diphosphate [RHEA:31331]
Member: molybdopterin molybdotransferase (EC 2.10.1.1). Genes: C9J47_23255 (A0A2T3L2K2), C9J47_11005 (A0A2T3L8U8)
  adenylyl-molybdopterin + molybdate = Mo-molybdopterin + AMP + H(+) [RHEA:35047]
Member: GTP 3',8-cyclase (EC 4.1.99.22). Genes: moaA (C9J47_08380, A0A2T3LB14)
  GTP + AH2 + S-adenosyl-L-methionine = (8S)-3',8-cyclo-7,8-dihydroguanosine 5'-triphosphate + 5'-deoxyadenosine + L-methionine + A + H(+) [RHEA:49576]
Member: cyclic pyranopterin monophosphate synthase (EC 4.6.1.17). Genes: moaC (C9J47_08375, A0A2T3LB03)
  (8S)-3',8-cyclo-7,8-dihydroguanosine 5'-triphosphate = cyclic pyranopterin phosphate + diphosphate [RHEA:49580]
Other members. Genes: C9J47_08370 (A0A2T3LB02)
